Organism: Ramlibacter tataouinensis TTB310, genome GCF_000215705.1 (Betaproteobacteria); 2 of 2 orthologous groups of one pathway present.

- AdhE, Succinate-semialdehyde dehydrogenase (COG1012; EC 1.2.1.16): RTA_RS00880 (WP_013899477.1, 485 aa), RTA_RS01490 (WP_013899601.1, 513 aa), RTA_RS05855 (WP_013900461.1, 479 aa), RTA_RS11825 (WP_013901639.1, 477 aa), RTA_RS19210 (WP_013903099.1, 459 aa)
- PutA, Proline dehydrogenase (COG0506; EC 1.5.5.2): RTA_RS02245 (WP_013899748.1, 1019 aa)

Pathway or system: Proline degradation.
